Regulon: Spipo8G0067500 targets
Species: Spirodela polyrhiza
Database: PlantRegMap
Method: promoter scan with the factor's binding motif, no further support

Genes with the motif in their promoter (760):
Spipo0G0000900, Spipo0G0006900, Spipo0G0016800, Spipo0G0016900, Spipo0G0020400, Spipo0G0020600, Spipo0G0025500, Spipo0G0025700, Spipo0G0025800, Spipo0G0026000, Spipo0G0027000, Spipo0G0029000, Spipo0G0039600, Spipo0G0043800, Spipo0G0044000, Spipo0G0045100, Spipo0G0045800, Spipo0G0045900, Spipo0G0050100, Spipo0G0050300, Spipo0G0051400, Spipo0G0053400, Spipo0G0058100, Spipo0G0063200, Spipo0G0064800,
Spipo0G0065700, Spipo0G0065800, Spipo0G0069900, Spipo0G0070800, Spipo0G0072500, Spipo0G0075400, Spipo0G0076200, Spipo0G0076500, Spipo0G0080500, Spipo0G0084400, Spipo0G0085100, Spipo0G0086700, Spipo0G0094800, Spipo0G0098900, Spipo0G0104800, Spipo0G0105300, Spipo0G0105400, Spipo0G0112300, Spipo0G0112800, Spipo0G0115000, Spipo0G0118700, Spipo0G0120300, Spipo0G0122700, Spipo0G0129500, Spipo0G0130200,
Spipo0G0131600, Spipo0G0138200, Spipo0G0147400, Spipo0G0148600, Spipo0G0151400, Spipo0G0156800, Spipo0G0158300, Spipo0G0168100, Spipo0G0171500, Spipo0G0174200, Spipo0G0174300, Spipo0G0184800, Spipo0G0187200, Spipo0G0187900, Spipo10G0000600, Spipo10G0009800, Spipo10G0012200, Spipo10G0013600, Spipo10G0014100, Spipo10G0014600, Spipo10G0015700, Spipo10G0015800, Spipo10G0016500, Spipo10G0016600, Spipo10G0016700,
Spipo10G0019000, Spipo10G0024200, Spipo10G0029000, Spipo10G0029100, Spipo10G0031500, Spipo10G0034400, Spipo10G0037200, Spipo10G0037500, Spipo10G0037700, Spipo10G0039000, Spipo10G0039200, Spipo10G0045500, Spipo10G0049200, Spipo10G0051300, Spipo10G0051900, Spipo11G0012700, Spipo11G0017000, Spipo11G0021100, Spipo11G0026300, Spipo11G0028400, Spipo11G0030200, Spipo11G0035200, Spipo11G0039700, Spipo11G0049300, Spipo11G0049800,
Spipo11G0049900, Spipo11G0050900, Spipo11G0057500, Spipo11G0060900, Spipo12G0000500, Spipo12G0001000, Spipo12G0001400, Spipo12G0014400, Spipo12G0014800, Spipo12G0022700, Spipo12G0023800, Spipo12G0032500, Spipo12G0040900, Spipo12G0046900, Spipo12G0049000, Spipo12G0051100, Spipo12G0052000, Spipo12G0058000, Spipo12G0059000, Spipo12G0062900, Spipo13G0001000, Spipo13G0006600, Spipo13G0006700, Spipo13G0010000, Spipo13G0010700,
Spipo13G0013900, Spipo13G0014100, Spipo13G0015800, Spipo13G0018600, Spipo13G0018700, Spipo13G0024400, Spipo13G0029200, Spipo13G0034900, Spipo13G0035000, Spipo13G0037200, Spipo13G0041500, Spipo13G0052400, Spipo13G0055600, Spipo14G0006900, Spipo14G0008500, Spipo14G0014200, Spipo14G0018100, Spipo14G0019200, Spipo14G0022100, Spipo14G0022800, Spipo14G0023700, Spipo14G0034700, Spipo14G0039200, Spipo14G0039600, Spipo14G0040700,
Spipo14G0040900, Spipo14G0041200, Spipo14G0041300, Spipo14G0041500, Spipo14G0044900, Spipo14G0049800, Spipo14G0051100, Spipo14G0051500, Spipo14G0051600, Spipo14G0052900, Spipo14G0053700, Spipo14G0054400, Spipo15G0001000, Spipo15G0004600, Spipo15G0007000, Spipo15G0012200, Spipo15G0014300, Spipo15G0016100, Spipo15G0029200, Spipo15G0030300, Spipo15G0031100, Spipo15G0033200, Spipo15G0036100, Spipo15G0036300, Spipo15G0043200,
Spipo15G0043900, Spipo15G0044700, Spipo15G0046600, Spipo15G0046700, Spipo16G0000200, Spipo16G0001200, Spipo16G0002100, Spipo16G0002500, Spipo16G0004200, Spipo16G0006400, Spipo16G0010700, Spipo16G0012800, Spipo16G0020100, Spipo16G0020200, Spipo16G0022000, Spipo16G0024600, Spipo16G0024700, Spipo16G0034400, Spipo16G0034600, Spipo16G0037100, Spipo16G0038700, Spipo16G0039600, Spipo16G0041400, Spipo16G0050500, Spipo16G0052100,
Spipo16G0057000, Spipo17G0000900, Spipo17G0010700, Spipo17G0011100, Spipo17G0014700, Spipo17G0015900, Spipo17G0017100, Spipo17G0018100, Spipo17G0019300, Spipo17G0024200, Spipo17G0025900, Spipo17G0027500, Spipo17G0029300, Spipo17G0032300, Spipo17G0035400, Spipo17G0035800, Spipo17G0037100, Spipo17G0038900, Spipo17G0042200, Spipo17G0042300, Spipo17G0048400, Spipo18G0001200, Spipo18G0001300, Spipo18G0001800, Spipo18G0007000,
Spipo18G0008800, Spipo18G0009100, Spipo18G0010800, Spipo18G0011700, Spipo18G0013700, Spipo18G0013800, Spipo18G0016800, Spipo18G0018100, Spipo18G0018900, Spipo18G0019900, Spipo18G0023100, Spipo18G0030900, Spipo18G0032100, Spipo18G0032200, Spipo18G0032900, Spipo18G0033000, Spipo18G0033800, Spipo18G0034900, Spipo18G0039300, Spipo19G0001300, Spipo19G0004300, Spipo19G0004500, Spipo19G0007200, Spipo19G0008400, Spipo19G0010100,
Spipo19G0015300, Spipo19G0016200, Spipo19G0016300, Spipo19G0017100, Spipo19G0018400, Spipo19G0019800, Spipo19G0027200, Spipo19G0031300, Spipo19G0031400, Spipo1G0002200, Spipo1G0006200, Spipo1G0006600, Spipo1G0006700, Spipo1G0014800, Spipo1G0016200, Spipo1G0020500, Spipo1G0025800, Spipo1G0033100, Spipo1G0034800, Spipo1G0034900, Spipo1G0042000, Spipo1G0046800, Spipo1G0048000, Spipo1G0050700, Spipo1G0052600,
Spipo1G0053100, Spipo1G0054900, Spipo1G0055700, Spipo1G0057400, Spipo1G0060600, Spipo1G0067000, Spipo1G0069800, Spipo1G0069900, Spipo1G0075600, Spipo1G0078900, Spipo1G0087000, Spipo1G0089400, Spipo1G0089500, Spipo1G0090100, Spipo1G0090800, Spipo1G0095800, Spipo1G0096300, Spipo1G0098800, Spipo1G0106000, Spipo1G0107000, Spipo1G0109500, Spipo1G0115700, Spipo1G0116700, Spipo1G0117300, Spipo1G0120200,
Spipo1G0120400, Spipo1G0124400, Spipo1G0125900, Spipo20G0004800, Spipo20G0005600, Spipo20G0006100, Spipo20G0009000, Spipo20G0009800, Spipo20G0020900, Spipo20G0023700, Spipo20G0025100, Spipo20G0026600, Spipo20G0030500, Spipo20G0030700, Spipo20G0030900, Spipo20G0032700, Spipo20G0034300, Spipo21G0002000, Spipo21G0002800, Spipo21G0004200, Spipo21G0004300, Spipo21G0005500, Spipo21G0007900, Spipo21G0009400, Spipo21G0010800,
Spipo21G0015400, Spipo21G0020600, Spipo21G0022600, Spipo21G0024400, Spipo21G0026500, Spipo21G0030900, Spipo21G0032200, Spipo21G0035000, Spipo21G0038300, Spipo21G0039000, Spipo22G0001100, Spipo22G0001700, Spipo22G0003100, Spipo22G0005500, Spipo22G0006200, Spipo22G0006300, Spipo22G0010100, Spipo22G0010400, Spipo22G0011500, Spipo22G0012100, Spipo22G0012400, Spipo22G0013100, Spipo22G0016300, Spipo22G0017000, Spipo22G0025800,
Spipo22G0028300, Spipo22G0029500, Spipo22G0029800, Spipo22G0029900, Spipo22G0030200, Spipo22G0031900, Spipo22G0036000, Spipo22G0038300, Spipo22G0040300, Spipo22G0041100, Spipo22G0042300, Spipo23G0005100, Spipo23G0008400, Spipo23G0011100, Spipo23G0014100, Spipo23G0015600, Spipo23G0015800, Spipo23G0018200, Spipo23G0018500, Spipo23G0019200, Spipo23G0019600, Spipo23G0020200, Spipo23G0020500, Spipo23G0020600, Spipo23G0021700,
Spipo23G0025100, Spipo23G0030700, Spipo23G0030800, Spipo23G0032100, Spipo23G0032200, Spipo23G0033200, Spipo23G0035500, Spipo23G0038800, Spipo24G0001700, Spipo24G0001800, Spipo24G0005400, Spipo24G0007400, Spipo24G0009800, Spipo24G0010500, Spipo24G0013500, Spipo24G0016200, Spipo24G0016500, Spipo24G0018000, Spipo24G0020700, Spipo24G0021000, Spipo24G0021700, Spipo24G0024100, Spipo24G0024800, Spipo24G0027300, Spipo25G0003900,
Spipo25G0006900, Spipo25G0007200, Spipo25G0016800, Spipo26G0002800, Spipo26G0004100, Spipo26G0004200, Spipo26G0008400, Spipo26G0011000, Spipo26G0011100, Spipo26G0019500, Spipo26G0023900, Spipo26G0025700, Spipo26G0027700, Spipo26G0029100, Spipo26G0029300, Spipo26G0029500, Spipo27G0001300, Spipo27G0009100, Spipo27G0009200, Spipo27G0012200, Spipo27G0015500, Spipo28G0000200, Spipo28G0000500, Spipo28G0000800, Spipo28G0002700,
Spipo28G0004800, Spipo28G0005400, Spipo28G0005600, Spipo28G0006400, Spipo28G0008200, Spipo28G0008300, Spipo28G0008500, Spipo28G0013200, Spipo28G0013400, Spipo28G0013800, Spipo28G0015700, Spipo28G0023400, Spipo29G0001900, Spipo29G0008900, Spipo29G0010100, Spipo29G0013200, Spipo29G0014000, Spipo29G0020100, Spipo29G0020500, Spipo29G0020700, Spipo29G0021500, Spipo29G0027300, Spipo2G0002500, Spipo2G0004600, Spipo2G0005700,
Spipo2G0006400, Spipo2G0006500, Spipo2G0006700, Spipo2G0007000, Spipo2G0007500, Spipo2G0007600, Spipo2G0007800, Spipo2G0007900, Spipo2G0008300, Spipo2G0008800, Spipo2G0009800, Spipo2G0010200, Spipo2G0010300, Spipo2G0010400, Spipo2G0011000, Spipo2G0012900, Spipo2G0013100, Spipo2G0015200, Spipo2G0018300, Spipo2G0019700, Spipo2G0024200, Spipo2G0025600, Spipo2G0027400, Spipo2G0027900, Spipo2G0037200,
Spipo2G0038000, Spipo2G0039800, Spipo2G0039900, Spipo2G0041800, Spipo2G0046300, Spipo2G0050400, Spipo2G0050900, Spipo2G0052000, Spipo2G0056700, Spipo2G0060700, Spipo2G0061300, Spipo2G0062500, Spipo2G0064000, Spipo2G0075000, Spipo2G0075800, Spipo2G0076200, Spipo2G0076600, Spipo2G0080200, Spipo2G0082000, Spipo2G0083200, Spipo2G0084700, Spipo2G0088300, Spipo2G0088700, Spipo2G0092200, Spipo2G0093100,
Spipo2G0093200, Spipo2G0095500, Spipo2G0097800, Spipo2G0107800, Spipo2G0109100, Spipo2G0114600, Spipo2G0126400, Spipo30G0000700, Spipo30G0004400, Spipo30G0007400, Spipo30G0012300, Spipo31G0000500, Spipo31G0002700, Spipo31G0007600, Spipo31G0009800, Spipo31G0011400, Spipo31G0013000, Spipo32G0000800, Spipo32G0003200, Spipo32G0003300, Spipo32G0007100, Spipo32G0007200, Spipo32G0008000, Spipo32G0008900, Spipo32G0009100,
Spipo3G0001300, Spipo3G0001700, Spipo3G0005800, Spipo3G0007700, Spipo3G0011300, Spipo3G0011400, Spipo3G0011600, Spipo3G0014600, Spipo3G0014700, Spipo3G0018200, Spipo3G0020600, Spipo3G0023500, Spipo3G0023800, Spipo3G0024600, Spipo3G0025000, Spipo3G0025800, Spipo3G0027600, Spipo3G0032300, Spipo3G0036400, Spipo3G0036900, Spipo3G0039400, Spipo3G0040300, Spipo3G0043800, Spipo3G0050100, Spipo3G0050600,
Spipo3G0051800, Spipo3G0054900, Spipo3G0056400, Spipo3G0056800, Spipo3G0060800, Spipo3G0063800, Spipo3G0064300, Spipo3G0065000, Spipo3G0066300, Spipo3G0066400, Spipo3G0070900, Spipo3G0071700, Spipo3G0072000, Spipo3G0075000, Spipo3G0075900, Spipo3G0076400, Spipo3G0078500, Spipo3G0078800, Spipo3G0078900, Spipo3G0079400, Spipo3G0080200, Spipo3G0085100, Spipo3G0086100, Spipo3G0086800, Spipo3G0087800,
Spipo3G0088300, Spipo3G0088800, Spipo3G0089500, Spipo3G0094400, Spipo3G0098400, Spipo3G0099300, Spipo3G0100000, Spipo3G0104300, Spipo3G0106300, Spipo3G0108900, Spipo4G0000400, Spipo4G0005900, Spipo4G0009500, Spipo4G0010200, Spipo4G0011400, Spipo4G0012600, Spipo4G0015700, Spipo4G0020800, Spipo4G0021300, Spipo4G0030800, Spipo4G0031800, Spipo4G0032000, Spipo4G0034500, Spipo4G0034600, Spipo4G0034900,
Spipo4G0038800, Spipo4G0040000, Spipo4G0040400, Spipo4G0046200, Spipo4G0049400, Spipo4G0050900, Spipo4G0051000, Spipo4G0054300, Spipo4G0058100, Spipo4G0059800, Spipo4G0060800, Spipo4G0064500, Spipo4G0068700, Spipo4G0073800, Spipo4G0077500, Spipo4G0080300, Spipo4G0081200, Spipo4G0081300, Spipo4G0082300, Spipo4G0084900, Spipo4G0085000, Spipo4G0086300, Spipo4G0088900, Spipo4G0093000, Spipo4G0094300,
Spipo4G0097300, Spipo4G0098000, Spipo4G0098100, Spipo4G0098700, Spipo4G0105100, Spipo4G0105800, Spipo4G0113100, Spipo4G0114000, Spipo4G0115000, Spipo4G0115900, Spipo4G0116500, Spipo4G0116700, Spipo5G0000200, Spipo5G0003700, Spipo5G0005400, Spipo5G0013500, Spipo5G0018700, Spipo5G0019300, Spipo5G0019500, Spipo5G0020800, Spipo5G0021800, Spipo5G0022600, Spipo5G0025700, Spipo5G0030000, Spipo5G0030600,
Spipo5G0031700, Spipo5G0039500, Spipo5G0049800, Spipo5G0060600, Spipo5G0062900, Spipo5G0067100, Spipo5G0068500, Spipo5G0069000, Spipo5G0069400, Spipo5G0074100, Spipo5G0075400, Spipo6G0000400, Spipo6G0003500, Spipo6G0013200, Spipo6G0013400, Spipo6G0014600, Spipo6G0015100, Spipo6G0015700, Spipo6G0016100, Spipo6G0019500, Spipo6G0021200, Spipo6G0033200, Spipo6G0033800, Spipo6G0038300, Spipo6G0046100,
Spipo6G0046300, Spipo6G0047400, Spipo6G0047900, Spipo6G0052600, Spipo6G0052700, Spipo6G0054300, Spipo6G0056000, Spipo6G0056400, Spipo6G0060200, Spipo6G0065400, Spipo6G0069700, Spipo6G0074300, Spipo7G0007000, Spipo7G0009600, Spipo7G0012100, Spipo7G0014600, Spipo7G0015600, Spipo7G0015900, Spipo7G0017500, Spipo7G0021800, Spipo7G0023100, Spipo7G0024300, Spipo7G0026200, Spipo7G0026300, Spipo7G0026600,
Spipo7G0030000, Spipo7G0030200, Spipo7G0031300, Spipo7G0034400, Spipo7G0036700, Spipo7G0036900, Spipo7G0037200, Spipo7G0037300, Spipo7G0038300, Spipo7G0045300, Spipo7G0045500, Spipo7G0051800, Spipo7G0056100, Spipo7G0059100, Spipo7G0061800, Spipo7G0064600, Spipo7G0067100, Spipo7G0068900, Spipo8G0003000, Spipo8G0003600, Spipo8G0007600, Spipo8G0008700, Spipo8G0009200, Spipo8G0017500, Spipo8G0021900,
Spipo8G0025700, Spipo8G0027800, Spipo8G0029200, Spipo8G0030900, Spipo8G0033400, Spipo8G0034000, Spipo8G0037000, Spipo8G0045200, Spipo8G0057700, Spipo8G0057800, Spipo8G0064300, Spipo8G0066700, Spipo9G0001600, Spipo9G0005800, Spipo9G0005900, Spipo9G0009900, Spipo9G0010300, Spipo9G0022400, Spipo9G0023000, Spipo9G0023300, Spipo9G0025100, Spipo9G0026900, Spipo9G0030700, Spipo9G0035500, Spipo9G0041400,
Spipo9G0041500, Spipo9G0048000, Spipo9G0054800, Spipo9G0055100, Spipo9G0058500, Spipo9G0062500, Spipo9G0062800, Spipo9G0065600, Spipo9G0068500, Spipo9G0069100
